Pentose and glucuronate interconversions - Acetohalobium arabaticum
KEGG pathway aar00040
Organism: Acetohalobium arabaticum (Prokaryotes > Bacteria > Clostridia > Acetohalobium)
Projected from a reference pathway through KEGG orthologs, so not all of it need apply to this organism.
Class: Metabolism > Carbohydrate metabolism

Reactions
- UDP-glucose <=> UDP-glucuronate. UDP-glucose + H2O + 2 NAD+ <=> UDP-glucuronate + 2 NADH + 2 H+ (R00286, EC 1.1.1.22). Catalysed by UDPglucose 6-dehydrogenase: Acear_2158.
- Xylitol <=> D-Xylulose. Xylitol + NAD+ <=> D-Xylulose + NADH + H+ (R01896, EC 1.1.1.14). Catalysed by L-iditol 2-dehydrogenase: Acear_0952, Acear_2009.
- D-Glucose 1-phosphate => UDP-glucose. UTP + D-Glucose 1-phosphate <=> Diphosphate + UDP-glucose (R00289, EC 2.7.7.9). Catalysed by UTP--glucose-1-phosphate uridylyltransferase: Acear_2108.
- D-Ribulose 5-phosphate <=> D-Xylulose 5-phosphate (R01529, EC 5.1.3.1). Catalysed by ribulose-phosphate 3-epimerase: Acear_1432.

Compounds on the reference map, across all species
Pyruvate; 2-Oxoglutarate; UDP-glucose; D-Glucose 1-phosphate; Glycerone phosphate; Glycerol; UDP-glucuronate; D-Xylose; D-Glucuronate; D-Ribulose 5-phosphate; 2-Dehydro-3-deoxy-D-gluconate; D-Arabinose; D-Xylulose 5-phosphate; L-Arabinose; Glycolaldehyde; D-Ribulose; D-Xylulose; L-Xylulose; D-Galacturonate; Xylitol; 2,5-Dioxopentanoate; Pectate; Ribitol; D-Lyxose; D-Xylonate; L-Ribulose; D-Mannonate; L-Arabitol; D-Tagaturonate; 3-Dehydro-L-gulonate; Pectin; CDP-ribitol; L-Gulonate; D-Altronate; D-Fructuronate; D-Ribitol 5-phosphate; L-Ribulose 5-phosphate; L-Lyxose; D-Arabitol; D-Xylonolactone; Digalacturonate; L-Glyceraldehyde; D-Xylono-1,4-lactone; beta-D-Glucuronoside; L-Xylulose 5-phosphate; 2-Dehydro-3-deoxy-D-xylonate; 5-Dehydro-4-deoxy-D-glucuronate; (4S)-4,6-Dihydroxy-2,5-dioxohexanoate; (4R,5S)-4,5,6-Trihydroxy-2,3-dioxohexanoate; D-Glucuronate 1-phosphate; L-Xylonate; L-Lyxonate; 4-(4-Deoxy-alpha-D-gluc-4-enuronosyl)-D-galacturonate; L-Xylulose 1-phosphate; 3-Dehydro-L-gulonate 6-phosphate; L-Galactonate; 2-Dehydro-3-deoxy-L-galactonate; 3,6-Anhydro-alpha-L-galactopyranose; 3,6-Anhydro-L-galactonate; D-Ribulose 1-phosphate; 4-Deoxy-L-threo-hex-4-enopyranuronate

Related pathways
- Glycolysis / Gluconeogenesis; Citrate cycle (TCA cycle); Pentose phosphate pathway; Galactose metabolism; Amino sugar and nucleotide sugar metabolism; Glycerolipid metabolism; Inositol phosphate metabolism; Riboflavin metabolism
